Organism: Oryza punctata
Source: PlantRegMap
Method: promoter scan with the factor's binding motif, no further support

Genes with the motif in their promoter (1269):
EFTS, EPlOPUG00000000025, EPlOPUG00000000181, EPlOPUG00000000219, EPlOPUG00000000297, EPlOPUG00000000300, EPlOPUG00000000381, EPlOPUG00000000399, EPlOPUG00000000405, EPlOPUG00000000428, EPlOPUG00000000463, EPlOPUG00000000501, EPlOPUG00000000506, EPlOPUG00000000548, EPlOPUG00000000561, EPlOPUG00000000587, EPlOPUG00000000620, EPlOPUG00000000676, EPlOPUG00000000677, EPlOPUG00000000688, EPlOPUG00000000756, EPlOPUG00000000791, EPlOPUG00000000852, EPlOPUG00000000854, EPlOPUG00000000868,
EPlOPUG00000000878, EPlOPUG00000000897, EPlOPUG00000000907, EPlOPUG00000000908, EPlOPUG00000000909, EPlOPUG00000000910, EPlOPUG00000000919, EPlOPUG00000000920, EPlOPUG00000001086, EPlOPUG00000001097, EPlOPUG00000001115, EPlOPUG00000001137, EPlOPUG00000001223, EPlOPUG00000001224, EPlOPUG00000001226, EPlOPUG00000001256, EPlOPUG00000001264, EPlOPUG00000001324, EPlOPUG00000001325, EPlOPUG00000001331, EPlOPUG00000001332, EPlOPUG00000001333, EPlOPUG00000001353, EPlOPUG00000001359, EPlOPUG00000001370,
EPlOPUG00000001376, EPlOPUG00000001384, EPlOPUG00000001512, EPlOPUG00000001547, EPlOPUG00000001615, EPlOPUG00000001627, EPlOPUG00000001654, EPlOPUG00000001662, EPlOPUG00000001663, EPlOPUG00000001751, EPlOPUG00000001756, EPlOPUG00000001809, EPlOPUG00000001828, EPlOPUG00000001917, EPlOPUG00000002051, EPlOPUG00000002075, EPlOPUG00000002076, EPlOPUG00000002084, EPlOPUG00000002107, EPlOPUG00000002118, EPlOPUG00000002128, EPlOPUG00000002160, EPlOPUG00000002193, EPlOPUG00000002205, EPlOPUG00000002278,
EPlOPUG00000002333, EPlOPUG00000002383, EPlOPUG00000002401, EPlOPUG00000002470, EPlOPUG00000002496, EPlOPUG00000002750, EPlOPUG00000002831, EPlOPUG00000002842, EPlOPUG00000002855, EPlOPUG00000002869, EPlOPUG00000002962, EPlOPUG00000002989, EPlOPUG00000003079, EPlOPUG00000003320, EPlOPUG00000003331, EPlOPUG00000003377, EPlOPUG00000003485, EPlOPUG00000003575, EPlOPUG00000003614, EPlOPUG00000003658, EPlOPUG00000003667, EPlOPUG00000003674, EPlOPUG00000003686, EPlOPUG00000003712, EPlOPUG00000003720,
EPlOPUG00000003725, EPlOPUG00000003782, EPlOPUG00000003843, EPlOPUG00000003862, EPlOPUG00000003875, EPlOPUG00000003902, EPlOPUG00000003917, EPlOPUG00000003985, EPlOPUG00000004035, EPlOPUG00000004145, EPlOPUG00000004166, EPlOPUG00000004210, EPlOPUG00000004249, EPlOPUG00000004274, EPlOPUG00000004275, EPlOPUG00000004276, EPlOPUG00000004277, EPlOPUG00000004314, EPlOPUG00000004332, EPlOPUG00000004437, EPlOPUG00000004507, EPlOPUG00000004591, EPlOPUG00000004604, EPlOPUG00000004605, EPlOPUG00000004606,
EPlOPUG00000004670, EPlOPUG00000004671, EPlOPUG00000004845, EPlOPUG00000004853, EPlOPUG00000004878, EPlOPUG00000004937, EPlOPUG00000004938, EPlOPUG00000004974, EPlOPUG00000004986, EPlOPUG00000005082, EPlOPUG00000005181, EPlOPUG00000005203, EPlOPUG00000005205, MED18, OPUNC01G00020, OPUNC01G00720, OPUNC01G00790, OPUNC01G00920, OPUNC01G01330, OPUNC01G01360, OPUNC01G01700, OPUNC01G01840, OPUNC01G02690, OPUNC01G02900, OPUNC01G03000,
OPUNC01G03090, OPUNC01G03810, OPUNC01G03860, OPUNC01G04110, OPUNC01G04590, OPUNC01G04810, OPUNC01G04990, OPUNC01G05230, OPUNC01G05350, OPUNC01G05680, OPUNC01G06490, OPUNC01G06500, OPUNC01G06620, OPUNC01G06710, OPUNC01G08290, OPUNC01G08730, OPUNC01G08760, OPUNC01G09430, OPUNC01G09550, OPUNC01G10080, OPUNC01G10100, OPUNC01G10110, OPUNC01G10560, OPUNC01G11290, OPUNC01G12540,
OPUNC01G12860, OPUNC01G12870, OPUNC01G13270, OPUNC01G13530, OPUNC01G14120, OPUNC01G14160, OPUNC01G14220, OPUNC01G14350, OPUNC01G15120, OPUNC01G15640, OPUNC01G16100, OPUNC01G16800, OPUNC01G16890, OPUNC01G16960, OPUNC01G17150, OPUNC01G17230, OPUNC01G17730, OPUNC01G18080, OPUNC01G18370, OPUNC01G18750, OPUNC01G19500, OPUNC01G19630, OPUNC01G19760, OPUNC01G20280, OPUNC01G20510,
OPUNC01G21340, OPUNC01G21840, OPUNC01G21890, OPUNC01G22350, OPUNC01G22800, OPUNC01G23270, OPUNC01G24260, OPUNC01G24270, OPUNC01G24290, OPUNC01G25030, OPUNC01G25600, OPUNC01G26020, OPUNC01G26040, OPUNC01G26700, OPUNC01G27220, OPUNC01G28320, OPUNC01G28360, OPUNC01G28530, OPUNC01G29600, OPUNC01G30160, OPUNC01G30580, OPUNC01G30620, OPUNC01G31180, OPUNC01G31240, OPUNC01G31400,
OPUNC01G31480, OPUNC01G32120, OPUNC01G32240, OPUNC01G32630, OPUNC01G33280, OPUNC01G33340, OPUNC01G33570, OPUNC01G33620, OPUNC01G33690, OPUNC01G33710, OPUNC01G34240, OPUNC01G34420, OPUNC01G34560, OPUNC01G34570, OPUNC01G34710, OPUNC01G34840, OPUNC01G35100, OPUNC01G35190, OPUNC01G35430, OPUNC01G35460, OPUNC01G35590, OPUNC01G35790, OPUNC01G36530, OPUNC01G37510, OPUNC01G37710,
OPUNC01G37840, OPUNC01G38860, OPUNC01G39430, OPUNC01G39520, OPUNC01G39660, OPUNC01G39750, OPUNC01G39820, OPUNC01G40310, OPUNC01G40520, OPUNC01G40700, OPUNC01G40770, OPUNC01G40910, OPUNC01G41040, OPUNC01G41470, OPUNC01G41810, OPUNC01G42630, OPUNC01G42760, OPUNC01G42900, OPUNC01G42970, OPUNC01G43090, OPUNC01G43210, OPUNC01G43230, OPUNC01G43760, OPUNC01G43780, OPUNC01G43860,
OPUNC01G44030, OPUNC01G44380, OPUNC02G00190, OPUNC02G00240, OPUNC02G00410, OPUNC02G00530, OPUNC02G00550, OPUNC02G01040, OPUNC02G03030, OPUNC02G03040, OPUNC02G03060, OPUNC02G03130, OPUNC02G03240, OPUNC02G03560, OPUNC02G03620, OPUNC02G04440, OPUNC02G04520, OPUNC02G04530, OPUNC02G04840, OPUNC02G04850, OPUNC02G05170, OPUNC02G05730, OPUNC02G05930, OPUNC02G05940, OPUNC02G06260,
OPUNC02G06600, OPUNC02G06780, OPUNC02G07150, OPUNC02G07220, OPUNC02G07390, OPUNC02G07670, OPUNC02G07690, OPUNC02G07890, OPUNC02G07920, OPUNC02G08050, OPUNC02G08130, OPUNC02G08970, OPUNC02G09020, OPUNC02G10130, OPUNC02G10870, OPUNC02G11110, OPUNC02G11230, OPUNC02G11440, OPUNC02G11700, OPUNC02G11810, OPUNC02G11890, OPUNC02G11900, OPUNC02G12090, OPUNC02G12550, OPUNC02G12600,
OPUNC02G12630, OPUNC02G12720, OPUNC02G12850, OPUNC02G13170, OPUNC02G13240, OPUNC02G13260, OPUNC02G13320, OPUNC02G13370, OPUNC02G13960, OPUNC02G14350, OPUNC02G14370, OPUNC02G15330, OPUNC02G15830, OPUNC02G15950, OPUNC02G16050, OPUNC02G16090, OPUNC02G16230, OPUNC02G16240, OPUNC02G16940, OPUNC02G17080, OPUNC02G17100, OPUNC02G17330, OPUNC02G18280, OPUNC02G18410, OPUNC02G18680,
OPUNC02G19020, OPUNC02G19100, OPUNC02G20270, OPUNC02G20540, OPUNC02G20770, OPUNC02G21340, OPUNC02G21640, OPUNC02G21650, OPUNC02G21730, OPUNC02G21740, OPUNC02G22070, OPUNC02G22190, OPUNC02G22300, OPUNC02G22500, OPUNC02G22720, OPUNC02G22840, OPUNC02G22990, OPUNC02G23050, OPUNC02G23070, OPUNC02G23310, OPUNC02G23750, OPUNC02G23810, OPUNC02G23870, OPUNC02G24040, OPUNC02G24490,
OPUNC02G25750, OPUNC02G26030, OPUNC02G26510, OPUNC02G26750, OPUNC02G26790, OPUNC02G27340, OPUNC02G27490, OPUNC02G28250, OPUNC02G28300, OPUNC02G29150, OPUNC02G29540, OPUNC02G29760, OPUNC02G29860, OPUNC02G30090, OPUNC02G30280, OPUNC02G30490, OPUNC02G30600, OPUNC02G30900, OPUNC02G30950, OPUNC02G31690, OPUNC02G31790, OPUNC02G31810, OPUNC02G31950, OPUNC02G32060, OPUNC02G33160,
OPUNC02G33510, OPUNC02G33650, OPUNC02G33790, OPUNC02G34300, OPUNC02G34370, OPUNC02G34900, OPUNC02G35250, OPUNC02G35380, OPUNC02G35490, OPUNC03G00900, OPUNC03G01290, OPUNC03G01330, OPUNC03G01410, OPUNC03G02270, OPUNC03G02280, OPUNC03G02320, OPUNC03G02460, OPUNC03G02510, OPUNC03G02870, OPUNC03G02900, OPUNC03G03230, OPUNC03G03240, OPUNC03G04360, OPUNC03G04580, OPUNC03G04820,
OPUNC03G05360, OPUNC03G06560, OPUNC03G06820, OPUNC03G07060, OPUNC03G07380, OPUNC03G07460, OPUNC03G07900, OPUNC03G08140, OPUNC03G08230, OPUNC03G08870, OPUNC03G08880, OPUNC03G08930, OPUNC03G09340, OPUNC03G09550, OPUNC03G10170, OPUNC03G10260, OPUNC03G10270, OPUNC03G10340, OPUNC03G10630, OPUNC03G10780, OPUNC03G11010, OPUNC03G11500, OPUNC03G12000, OPUNC03G12020, OPUNC03G12180,
OPUNC03G12760, OPUNC03G13300, OPUNC03G14760, OPUNC03G15410, OPUNC03G15450, OPUNC03G16410, OPUNC03G16630, OPUNC03G17530, OPUNC03G19000, OPUNC03G19310, OPUNC03G19340, OPUNC03G19540, OPUNC03G19910, OPUNC03G20250, OPUNC03G20440, OPUNC03G20580, OPUNC03G20610, OPUNC03G20900, OPUNC03G21280, OPUNC03G21730, OPUNC03G21880, OPUNC03G21900, OPUNC03G22130, OPUNC03G22640, OPUNC03G23120,
OPUNC03G23460, OPUNC03G24020, OPUNC03G24060, OPUNC03G24150, OPUNC03G24210, OPUNC03G24350, OPUNC03G24520, OPUNC03G25510, OPUNC03G25820, OPUNC03G26240, OPUNC03G26400, OPUNC03G26670, OPUNC03G26900, OPUNC03G26940, OPUNC03G26980, OPUNC03G27020, OPUNC03G27150, OPUNC03G27270, OPUNC03G27490, OPUNC03G27580, OPUNC03G27680, OPUNC03G28080, OPUNC03G28600, OPUNC03G28840, OPUNC03G29070,
OPUNC03G29080, OPUNC03G29520, OPUNC03G29660, OPUNC03G29720, OPUNC03G29750, OPUNC03G30080, OPUNC03G30450, OPUNC03G30660, OPUNC03G30670, OPUNC03G30710, OPUNC03G30760, OPUNC03G31320, OPUNC03G31340, OPUNC03G32710, OPUNC03G34270, OPUNC03G35410, OPUNC03G35800, OPUNC03G36210, OPUNC03G36370, OPUNC03G37510, OPUNC03G37930, OPUNC03G38860, OPUNC03G38910, OPUNC03G38940, OPUNC04G00110,
OPUNC04G00280, OPUNC04G00470, OPUNC04G00580, OPUNC04G00680, OPUNC04G00880, OPUNC04G01160, OPUNC04G01180, OPUNC04G01330, OPUNC04G01470, OPUNC04G02600, OPUNC04G02610, OPUNC04G02670, OPUNC04G02680, OPUNC04G03240, OPUNC04G03960, OPUNC04G04030, OPUNC04G04100, OPUNC04G04180, OPUNC04G05100, OPUNC04G05630, OPUNC04G05720, OPUNC04G07150, OPUNC04G07450, OPUNC04G08290, OPUNC04G08750,
OPUNC04G08890, OPUNC04G09050, OPUNC04G09140, OPUNC04G09150, OPUNC04G09340, OPUNC04G09370, OPUNC04G09580, OPUNC04G09590, OPUNC04G09630, OPUNC04G10060, OPUNC04G10100, OPUNC04G10280, OPUNC04G10870, OPUNC04G10900, OPUNC04G11420, OPUNC04G11600, OPUNC04G11800, OPUNC04G12530, OPUNC04G12760, OPUNC04G13300, OPUNC04G13380, OPUNC04G13510, OPUNC04G13620, OPUNC04G13770, OPUNC04G13820,
OPUNC04G14150, OPUNC04G14160, OPUNC04G15140, OPUNC04G15210, OPUNC04G15800, OPUNC04G16440, OPUNC04G17240, OPUNC04G17250, OPUNC04G17350, OPUNC04G17500, OPUNC04G17520, OPUNC04G17530, OPUNC04G17660, OPUNC04G17810, OPUNC04G18020, OPUNC04G18350, OPUNC04G18430, OPUNC04G19030, OPUNC04G19370, OPUNC04G19800, OPUNC04G19930, OPUNC04G19980, OPUNC04G20670, OPUNC04G20960, OPUNC04G21250,
OPUNC04G22430, OPUNC04G22480, OPUNC04G22570, OPUNC04G22930, OPUNC04G23180, OPUNC04G23360, OPUNC04G23590, OPUNC04G23850, OPUNC04G24230, OPUNC04G24690, OPUNC04G24800, OPUNC04G24930, OPUNC04G25080, OPUNC04G25090, OPUNC04G25110, OPUNC04G25220, OPUNC04G25260, OPUNC04G25820, OPUNC04G26180, OPUNC04G26540, OPUNC04G26870, OPUNC04G27050, OPUNC04G27160, OPUNC04G27760, OPUNC04G27910,
OPUNC04G28130, OPUNC04G28480, OPUNC05G00070, OPUNC05G00160, OPUNC05G00190, OPUNC05G00680, OPUNC05G00880, OPUNC05G01010, OPUNC05G01360, OPUNC05G01850, OPUNC05G01880, OPUNC05G02020, OPUNC05G02090, OPUNC05G02100, OPUNC05G02170, OPUNC05G02390, OPUNC05G03350, OPUNC05G04640, OPUNC05G05760, OPUNC05G05770, OPUNC05G06190, OPUNC05G06310, OPUNC05G06360, OPUNC05G06370, OPUNC05G06430,
OPUNC05G06480, OPUNC05G07270, OPUNC05G07330, OPUNC05G08170, OPUNC05G08190, OPUNC05G08350, OPUNC05G08650, OPUNC05G08660, OPUNC05G08980, OPUNC05G09350, OPUNC05G09910, OPUNC05G10720, OPUNC05G10730, OPUNC05G10890, OPUNC05G11240, OPUNC05G11270, OPUNC05G11280, OPUNC05G11760, OPUNC05G12530, OPUNC05G12610, OPUNC05G12650, OPUNC05G13230, OPUNC05G13340, OPUNC05G13700, OPUNC05G13820,
OPUNC05G14280, OPUNC05G14310, OPUNC05G14350, OPUNC05G14580, OPUNC05G15180, OPUNC05G15240, OPUNC05G15680, OPUNC05G16080, OPUNC05G16110, OPUNC05G16720, OPUNC05G16780, OPUNC05G16790, OPUNC05G16900, OPUNC05G17010, OPUNC05G17400, OPUNC05G17560, OPUNC05G17730, OPUNC05G17860, OPUNC05G18320, OPUNC05G18340, OPUNC05G18390, OPUNC05G18710, OPUNC05G19600, OPUNC05G19710, OPUNC05G19790,
OPUNC05G20650, OPUNC05G20790, OPUNC05G20930, OPUNC05G21000, OPUNC05G21150, OPUNC05G21170, OPUNC05G21260, OPUNC05G21290, OPUNC05G21330, OPUNC05G21520, OPUNC05G21660, OPUNC05G21670, OPUNC05G22060, OPUNC05G22100, OPUNC05G22290, OPUNC05G22900, OPUNC05G22980, OPUNC05G23170, OPUNC05G23240, OPUNC05G23580, OPUNC05G23740, OPUNC05G23890, OPUNC05G24500, OPUNC05G24720, OPUNC05G25080,
OPUNC05G25220, OPUNC05G25350, OPUNC05G25760, OPUNC06G00510, OPUNC06G00550, OPUNC06G00580, OPUNC06G00920, OPUNC06G01050, OPUNC06G01370, OPUNC06G01470, OPUNC06G01520, OPUNC06G01620, OPUNC06G01690, OPUNC06G01810, OPUNC06G02730, OPUNC06G02790, OPUNC06G02930, OPUNC06G02950, OPUNC06G02980, OPUNC06G03420, OPUNC06G04520, OPUNC06G05250, OPUNC06G05360, OPUNC06G05620, OPUNC06G05740,
OPUNC06G06010, OPUNC06G06090, OPUNC06G06170, OPUNC06G06180, OPUNC06G06190, OPUNC06G06220, OPUNC06G06240, OPUNC06G06640, OPUNC06G07000, OPUNC06G07010, OPUNC06G07190, OPUNC06G07220, OPUNC06G07400, OPUNC06G07560, OPUNC06G08180, OPUNC06G09180, OPUNC06G09280, OPUNC06G09610, OPUNC06G09800, OPUNC06G10050, OPUNC06G11000, OPUNC06G12010, OPUNC06G12070, OPUNC06G12090, OPUNC06G12330,
OPUNC06G13000, OPUNC06G13090, OPUNC06G13370, OPUNC06G13670, OPUNC06G14170, OPUNC06G14240, OPUNC06G14310, OPUNC06G15310, OPUNC06G15640, OPUNC06G15740, OPUNC06G15890, OPUNC06G15900, OPUNC06G16070, OPUNC06G16310, OPUNC06G16410, OPUNC06G16450, OPUNC06G16730, OPUNC06G17510, OPUNC06G17740, OPUNC06G18160, OPUNC06G18320, OPUNC06G18380, OPUNC06G18420, OPUNC06G18630, OPUNC06G19400,
OPUNC06G19440, OPUNC06G19680, OPUNC06G19850, OPUNC06G20610, OPUNC06G21020, OPUNC06G21050, OPUNC06G21230, OPUNC06G21660, OPUNC06G21840, OPUNC06G22070, OPUNC06G22840, OPUNC06G22920, OPUNC06G23030, OPUNC06G23230, OPUNC06G23560, OPUNC06G23620, OPUNC06G23810, OPUNC06G24000, OPUNC06G24090, OPUNC06G24130, OPUNC06G24160, OPUNC06G24200, OPUNC06G24540, OPUNC06G24860, OPUNC06G24910,
OPUNC06G25190, OPUNC06G25320, OPUNC06G25340, OPUNC06G25420, OPUNC07G00160, OPUNC07G00210, OPUNC07G00590, OPUNC07G01420, OPUNC07G02310, OPUNC07G02420, OPUNC07G02570, OPUNC07G02680, OPUNC07G02690, OPUNC07G02820, OPUNC07G02990, OPUNC07G03310, OPUNC07G04200, OPUNC07G04250, OPUNC07G04560, OPUNC07G04620, OPUNC07G04930, OPUNC07G05040, OPUNC07G05070, OPUNC07G05150, OPUNC07G05220,
OPUNC07G05270, OPUNC07G06040, OPUNC07G06190, OPUNC07G06680, OPUNC07G07800, OPUNC07G08390, OPUNC07G08680, OPUNC07G08770, OPUNC07G08910, OPUNC07G09120, OPUNC07G09550, OPUNC07G09750, OPUNC07G10210, OPUNC07G10270, OPUNC07G10650, OPUNC07G10880, OPUNC07G11170, OPUNC07G11490, OPUNC07G11760, OPUNC07G12050, OPUNC07G12800, OPUNC07G12970, OPUNC07G12980, OPUNC07G13380, OPUNC07G13860,
OPUNC07G13870, OPUNC07G14320, OPUNC07G14400, OPUNC07G14790, OPUNC07G14900, OPUNC07G15500, OPUNC07G15680, OPUNC07G15710, OPUNC07G15760, OPUNC07G15900, OPUNC07G16490, OPUNC07G16680, OPUNC07G16760, OPUNC07G17000, OPUNC07G17470, OPUNC07G17560, OPUNC07G17580, OPUNC07G17950, OPUNC07G18030, OPUNC07G18290, OPUNC07G18300, OPUNC07G19160, OPUNC07G19700, OPUNC07G19800, OPUNC07G19990,
OPUNC07G20140, OPUNC07G20250, OPUNC07G20680, OPUNC07G20950, OPUNC07G20970, OPUNC07G21180, OPUNC07G22010, OPUNC07G22040, OPUNC07G22150, OPUNC07G22250, OPUNC07G23000, OPUNC07G23030, OPUNC07G23100, OPUNC07G23160, OPUNC07G23360, OPUNC07G23410, OPUNC07G23750, OPUNC07G23860, OPUNC07G24120, OPUNC07G24210, OPUNC07G24570, OPUNC07G24880, OPUNC07G24910, OPUNC07G24960, OPUNC07G25080,
OPUNC07G25260, OPUNC07G25390, OPUNC08G00480, OPUNC08G01340, OPUNC08G01540, OPUNC08G02150, OPUNC08G02560, OPUNC08G03430, OPUNC08G03590, OPUNC08G03860, OPUNC08G03970, OPUNC08G04920, OPUNC08G05040, OPUNC08G05070, OPUNC08G06060, OPUNC08G06430, OPUNC08G07010, OPUNC08G07410, OPUNC08G07720, OPUNC08G07860, OPUNC08G07980, OPUNC08G08240, OPUNC08G09260, OPUNC08G09960, OPUNC08G10740,
OPUNC08G10840, OPUNC08G11160, OPUNC08G11170, OPUNC08G11520, OPUNC08G11810, OPUNC08G13710, OPUNC08G14290, OPUNC08G14330, OPUNC08G14650, OPUNC08G14740, OPUNC08G15000, OPUNC08G15400, OPUNC08G15740, OPUNC08G15750, OPUNC08G16010, OPUNC08G16480, OPUNC08G16970, OPUNC08G17240, OPUNC08G17940, OPUNC08G18170, OPUNC08G18300, OPUNC08G18490, OPUNC08G18830, OPUNC08G18960, OPUNC08G19010,
OPUNC08G19070, OPUNC08G19220, OPUNC08G19520, OPUNC08G20050, OPUNC08G20090, OPUNC08G20760, OPUNC08G20870, OPUNC08G20930, OPUNC08G21210, OPUNC08G21500, OPUNC08G21520, OPUNC08G21560, OPUNC08G21790, OPUNC09G01090, OPUNC09G01560, OPUNC09G02010, OPUNC09G02430, OPUNC09G02450, OPUNC09G02860, OPUNC09G02920, OPUNC09G03190, OPUNC09G03320, OPUNC09G03550, OPUNC09G03750, OPUNC09G03890,
OPUNC09G04230, OPUNC09G04550, OPUNC09G04760, OPUNC09G04770, OPUNC09G04860, OPUNC09G04870, OPUNC09G05350, OPUNC09G05760, OPUNC09G05950, OPUNC09G06150, OPUNC09G06320, OPUNC09G06550, OPUNC09G06820, OPUNC09G07300, OPUNC09G07880, OPUNC09G09270, OPUNC09G09610, OPUNC09G10380, OPUNC09G10410, OPUNC09G11170, OPUNC09G12040, OPUNC09G12100, OPUNC09G12860, OPUNC09G13260, OPUNC09G13660,
OPUNC09G13880, OPUNC09G14030, OPUNC09G15040, OPUNC09G15270, OPUNC09G15430, OPUNC09G17780, OPUNC09G17790, OPUNC09G18740, OPUNC10G00070, OPUNC10G00450, OPUNC10G00810, OPUNC10G01690, OPUNC10G01740, OPUNC10G01840, OPUNC10G01930, OPUNC10G02130, OPUNC10G02620, OPUNC10G02720, OPUNC10G03300, OPUNC10G03710, OPUNC10G03720, OPUNC10G03790, OPUNC10G04210, OPUNC10G04420, OPUNC10G04520,
OPUNC10G04540, OPUNC10G04620, OPUNC10G04630, OPUNC10G04880, OPUNC10G05280, OPUNC10G05290, OPUNC10G05330, OPUNC10G05650, OPUNC10G05940, OPUNC10G06270, OPUNC10G06470, OPUNC10G06600, OPUNC10G06630, OPUNC10G07130, OPUNC10G07220, OPUNC10G07490, OPUNC10G07610, OPUNC10G07710, OPUNC10G07790, OPUNC10G07840, OPUNC10G07860, OPUNC10G08200, OPUNC10G08640, OPUNC10G09130, OPUNC10G09140,
OPUNC10G09150, OPUNC10G09200, OPUNC10G09350, OPUNC10G09360, OPUNC10G09420, OPUNC10G09730, OPUNC10G09770, OPUNC10G10110, OPUNC10G10270, OPUNC10G10740, OPUNC10G11230, OPUNC10G11520, OPUNC10G12070, OPUNC10G12080, OPUNC10G12550, OPUNC10G12760, OPUNC10G12860, OPUNC10G12950, OPUNC10G13550, OPUNC10G13820, OPUNC10G13850, OPUNC10G13860, OPUNC10G13910, OPUNC10G14030, OPUNC10G14060,
OPUNC10G14070, OPUNC10G14200, OPUNC10G14850, OPUNC10G14990, OPUNC10G15140, OPUNC10G15280, OPUNC10G15310, OPUNC10G15950, OPUNC10G16500, OPUNC10G16920, OPUNC10G17080, OPUNC10G17430, OPUNC10G17440, OPUNC10G17480, OPUNC10G17610, OPUNC10G17720, OPUNC11G00080, OPUNC11G00300, OPUNC11G00900, OPUNC11G01070, OPUNC11G01220, OPUNC11G01540, OPUNC11G01790, OPUNC11G02060, OPUNC11G02740,
OPUNC11G02940, OPUNC11G03130, OPUNC11G04120, OPUNC11G04280, OPUNC11G04400, OPUNC11G04620, OPUNC11G05170, OPUNC11G05300, OPUNC11G05890, OPUNC11G06310, OPUNC11G06560, OPUNC11G06800, OPUNC11G06810, OPUNC11G07320, OPUNC11G07330, OPUNC11G07430, OPUNC11G07540, OPUNC11G07940, OPUNC11G08240, OPUNC11G08710, OPUNC11G08750, OPUNC11G09180, OPUNC11G09290, OPUNC11G09530, OPUNC11G09680,
OPUNC11G10060, OPUNC11G10300, OPUNC11G10380, OPUNC11G10460, OPUNC11G10680, OPUNC11G11310, OPUNC11G11490, OPUNC11G11630, OPUNC11G12280, OPUNC11G12520, OPUNC11G13130, OPUNC11G13300, OPUNC11G13820, OPUNC11G14060, OPUNC11G14320, OPUNC11G14600, OPUNC11G14740, OPUNC11G15090, OPUNC11G15240, OPUNC11G15290, OPUNC11G15500, OPUNC11G15510, OPUNC11G15600, OPUNC11G15730, OPUNC11G15760,
OPUNC11G15830, OPUNC11G16080, OPUNC11G16380, OPUNC11G16410, OPUNC11G16570, OPUNC11G16980, OPUNC11G17190, OPUNC11G17280, OPUNC11G17420, OPUNC11G17770, OPUNC11G18130, OPUNC11G18330, OPUNC11G18470, OPUNC11G18520, OPUNC11G18670, OPUNC11G18720, OPUNC11G19080, OPUNC11G19220, OPUNC11G19470, OPUNC11G19700, OPUNC11G19740, OPUNC11G19760, OPUNC11G19770, OPUNC11G19890, OPUNC12G00030,
OPUNC12G00130, OPUNC12G00670, OPUNC12G00910, OPUNC12G01050, OPUNC12G01270, OPUNC12G01420, OPUNC12G01560, OPUNC12G01710, OPUNC12G01800, OPUNC12G02320, OPUNC12G02610, OPUNC12G02660, OPUNC12G02810, OPUNC12G02880, OPUNC12G03050, OPUNC12G03110, OPUNC12G03200, OPUNC12G03370, OPUNC12G03380, OPUNC12G03520, OPUNC12G03800, OPUNC12G03850, OPUNC12G03860, OPUNC12G04000, OPUNC12G04750,
OPUNC12G04990, OPUNC12G05350, OPUNC12G05570, OPUNC12G05580, OPUNC12G06490, OPUNC12G06620, OPUNC12G06990, OPUNC12G07530, OPUNC12G08740, OPUNC12G08750, OPUNC12G08830, OPUNC12G08870, OPUNC12G08910, OPUNC12G08920, OPUNC12G09430, OPUNC12G09590, OPUNC12G09690, OPUNC12G09820, OPUNC12G10410, OPUNC12G11070, OPUNC12G11790, OPUNC12G12120, OPUNC12G12530, OPUNC12G12570, OPUNC12G13460,
OPUNC12G13650, OPUNC12G13690, OPUNC12G14010, OPUNC12G14560, OPUNC12G14570, OPUNC12G15030, OPUNC12G15210, OPUNC12G15640, OPUNC12G15950, OPUNC12G16020, OPUNC12G16270, OPUNC12G16350, OPUNC12G16880, OPUNC12G17290, OPUNC12G17380, OPUNC12G18220, OP_Ba0021N11.22, OP_Ba0089L24.36, RBCS

Regulon: OPUNC12G07790 targets
